MapMan bin: Photosynthesis > photophosphorylation > chlororespiration > NADH dehydrogenase-like (NDH) complex > assembly and maintenance > assembly factor (CRR7)
Species: Setaria viridis
Database: MapMan bin assignment (PLAZA 5.0)
Identifier: 1.1.8.1.6.6
Parent bin: Photosynthesis > photophosphorylation > chlororespiration > NADH dehydrogenase-like (NDH) complex > assembly and maintenance

Genes assigned to this bin (1):
- LOC117857645 (protein CHLORORESPIRATORY REDUCTION 7, chloroplastic)
